# Butanoate metabolism - Hyphomonas neptunium
KEGG pathway hne00650
Organism: Hyphomonas neptunium (Prokaryotes > Bacteria > Alphaproteobacteria > Hyphomonas)
Derived from the reference map by orthology, which does not show that the pathway is active here.
Class: Metabolism > Carbohydrate metabolism

## Ketone body biosynthesis, acetyl-CoA => acetoacetate/3-hydroxybutyrate/acetone (module M00088, partly present)
1) Acetyl-CoA <=> Acetoacetyl-CoA. 2 Acetyl-CoA <=> CoA + Acetoacetyl-CoA (R00238, EC 2.3.1.9). Catalysed by acetyl-CoA C-acetyltransferase: HNE_0671, HNE_0758, bktB (HNE_0959), HNE_0984, HNE_3065.
2) Acetoacetyl-CoA + Acetyl-CoA => (S)-3-Hydroxy-3-methylglutaryl-CoA. Reaction R01978. No gene is listed for this step.
3) (S)-3-Hydroxy-3-methylglutaryl-CoA => Acetoacetate + Acetyl-CoA. (S)-3-Hydroxy-3-methylglutaryl-CoA <=> Acetyl-CoA + Acetoacetate (R01360, EC 4.1.3.4). Catalysed by hydroxymethylglutaryl-CoA lyase: HNE_1080, HNE_3374.
4) Acetoacetate <=> (R)-3-Hydroxybutanoate. (R)-3-Hydroxybutanoate + NAD+ <=> Acetoacetate + NADH + H+ (R01361, EC 1.1.1.30). Catalysed by 3-hydroxybutyrate dehydrogenase: bdhA (HNE_0125).
5) From the product of step 3: Acetoacetate => Acetone. Reaction R01366. No gene is listed for this step.

## Further reactions
  Succinate semialdehyde => Succinate. Succinate semialdehyde + NAD+ + H2O <=> Succinate + NADH + H+ (R00713, EC 1.2.1.16). Catalysed by succinate-semialdehyde dehydrogenase / glutarate-semialdehyde dehydrogenase: gabD (HNE_2325).
  Succinate semialdehyde => Succinate. Succinate semialdehyde + NADP+ + H2O <=> Succinate + NADPH + H+ (R00714, EC 1.2.1.16, 1.2.1.79). Catalysed by succinate-semialdehyde dehydrogenase / glutarate-semialdehyde dehydrogenase: gabD.
  Acetoacetate <=> Acetoacetyl-CoA. Succinyl-CoA + Acetoacetate <=> Succinate + Acetoacetyl-CoA (R00410, EC 2.8.3.5). Catalysed by 3-oxoacid CoA-transferase subunit A: dxnG (HNE_2894); 3-oxoacid CoA-transferase subunit B: dxnH (HNE_2893).
  Succinate <=> Fumarate. Quinone + Succinate <=> Hydroquinone + Fumarate (R02164, EC 1.3.5.1). Catalysed by succinate dehydrogenase flavoprotein subunit: sdhA (HNE_3245); succinate dehydrogenase iron-sulfur subunit: sdhB (HNE_3247); succinate dehydrogenase cytochrome b subunit: sdhC (HNE_3243); succinate dehydrogenase membrane anchor subunit: sdhD (HNE_3244).
  Pyruvate => (S)-2-Acetolactate. (S)-2-Acetolactate + CO2 <=> 2 Pyruvate (R00226, EC 2.2.1.6). Catalysed by acetolactate synthase I/II/III large subunit: ilvB (HNE_0451), HNE_0865, HNE_2213, HNE_2501; acetolactate synthase I/III small subunit: ilvN (HNE_0449).
  (R)-Acetoin <=> (R,R)-Butane-2,3-diol. (R,R)-Butane-2,3-diol + NAD+ <=> (R)-Acetoin + NADH + H+ (R02946, EC 1.1.1.4). Catalysed by meso-butanediol dehydrogenase / (S,S)-butanediol dehydrogenase / diacetyl reductase: HNE_1094.
  Diacetyl => (R)-Acetoin. (R)-Acetoin + NAD+ <=> Diacetyl + NADH + H+ (R02855, EC 1.1.1.303). Catalysed by meso-butanediol dehydrogenase / (S,S)-butanediol dehydrogenase / diacetyl reductase: HNE_1094.
  Diacetyl => (S)-Acetoin. Diacetyl + NADH + H+ <=> (S)-Acetoin + NAD+ (R09078, EC 1.1.1.304). Catalysed by meso-butanediol dehydrogenase / (S,S)-butanediol dehydrogenase / diacetyl reductase: HNE_1094; meso-butanediol dehydrogenase / (S,S)-butanediol dehydrogenase / diacetyl reductase: HNE_0924.
  (S)-Acetoin <=> (S,S)-Butane-2,3-diol. (S,S)-Butane-2,3-diol + NAD+ <=> (S)-Acetoin + NADH + H+ (R03707, EC 1.1.1.76). Catalysed by meso-butanediol dehydrogenase / (S,S)-butanediol dehydrogenase / diacetyl reductase: HNE_1094; meso-butanediol dehydrogenase / (S,S)-butanediol dehydrogenase / diacetyl reductase: HNE_0924.
  Crotonoyl-CoA <=> (S)-3-Hydroxybutanoyl-CoA. (S)-3-Hydroxybutanoyl-CoA <=> Crotonoyl-CoA + H2O (R03026, EC 4.2.1.17). Catalysed by enoyl-CoA hydratase: HNE_0566; 3-hydroxyacyl-CoA dehydrogenase / enoyl-CoA hydratase / 3-hydroxybutyryl-CoA epimerase: HNE_0672.
  (S)-3-Hydroxybutanoyl-CoA <=> Acetoacetyl-CoA. (S)-3-Hydroxybutanoyl-CoA + NAD+ <=> Acetoacetyl-CoA + NADH + H+ (R01975, EC 1.1.1.35). Catalysed by 3-hydroxyacyl-CoA dehydrogenase / enoyl-CoA hydratase / 3-hydroxybutyryl-CoA epimerase: HNE_0672.
  (S)-3-Hydroxybutanoyl-CoA <=> Acetoacetyl-CoA. (S)-3-Hydroxybutanoyl-CoA + NADP+ <=> Acetoacetyl-CoA + NADPH + H+ (R01976, EC 1.1.1.157). Catalysed by 3-hydroxybutyryl-CoA dehydrogenase: HNE_3469.
  (S)-3-Hydroxybutanoyl-CoA <=> (R)-3-Hydroxybutanoyl-CoA (R03276, EC 5.1.2.3). Catalysed by 3-hydroxyacyl-CoA dehydrogenase / enoyl-CoA hydratase / 3-hydroxybutyryl-CoA epimerase: HNE_0672.
  (R)-3-Hydroxybutanoyl-CoA <=> Acetoacetyl-CoA. (R)-3-Hydroxybutanoyl-CoA + NADP+ <=> Acetoacetyl-CoA + NADPH + H+ (R01977, EC 1.1.1.36). Catalysed by acetoacetyl-CoA reductase: phbB (HNE_3404).
  (R)-3-Hydroxybutanoyl-CoA <=> Crotonoyl-CoA. (R)-3-Hydroxybutanoyl-CoA <=> Crotonoyl-CoA + H2O (R03027, EC 4.2.1.55). Catalysed by 3-hydroxybutyryl-CoA dehydratase: HNE_0843.
  (R)-3-Hydroxybutanoyl-CoA <=> Poly-beta-hydroxybutyrate. n (R)-3-Hydroxybutanoyl-CoA <=> Poly-beta-hydroxybutyrate + n CoA (R04254, EC 2.3.1.304). Catalysed by poly[(R)-3-hydroxyalkanoate] polymerase subunit PhaC: HNE_2024, HNE_2313.
  Poly-beta-hydroxybutyrate <=> (R)-3-((R)-3-Hydroxybutanoyloxy)butanoate. Poly-beta-hydroxybutyrate + H2O <=> Poly[(R)-3-hydroxybutanoate]x + (R)-3-((R)-3-Hydroxybutanoyloxy)butanoate (R05118, EC 3.1.1.75). Catalysed by poly(3-hydroxybutyrate) depolymerase: phaZ (HNE_0180).
  4-Hydroxybutanoic acid <=> Succinate semialdehyde. 4-Hydroxybutanoic acid + NAD+ <=> Succinate semialdehyde + NADH + H+ (R01644, EC 1.1.1.61). Catalysed by 4-hydroxybutyrate dehydrogenase: gbd (HNE_0174).
  meso-2,3-Butanediol <=> (R)-Acetoin. meso-2,3-Butanediol + NAD+ <=> (R)-Acetoin + NADH + H+ (R10505, EC 1.1.1.-). Catalysed by meso-butanediol dehydrogenase / (S,S)-butanediol dehydrogenase / diacetyl reductase: HNE_1094; meso-butanediol dehydrogenase / (S,S)-butanediol dehydrogenase / diacetyl reductase: HNE_0924.
